A KEGG organism pathway
Organism: Nesoenas mayeri (pink pigeon)
Genes are placed on KEGG's reference pathway by orthology. The organism may not use every step.
Only part of this genome's gene assignments is listed here.

Reactions
  D-Glucose 1-phosphate <=> D-Glucose 6-phosphate (R08639, EC 5.4.2.2). Catalysed by phosphoglucomutase: PGM1 (308042816).
  D-Glucose => D-Glucose 6-phosphate. ATP + D-Glucose <=> ADP + D-Glucose 6-phosphate (R00299, EC 2.7.1.1). Catalysed by hexokinase: HK1 (308042170), LOC308042171 (308042171), HK3 (308045758), LOC308050306 (308050306).
  D-Glucose 6-phosphate => D-Glucose. D-Glucose 6-phosphate + H2O <=> D-Glucose + Orthophosphate (R00303, EC 3.1.3.9). Catalysed by glucose-6-phosphatase: G6PC2 (308041584), G6PC1 (308049963).
  D-Glucose 1-phosphate => alpha-D-Glucose 1,6-bisphosphate. 3-Phospho-D-glyceroyl phosphate + D-Glucose 1-phosphate <=> 3-Phospho-D-glycerate + alpha-D-Glucose 1,6-bisphosphate (R01660, EC 2.7.1.106). Catalysed by glucose-1,6-bisphosphate synthase: PGM2L1 (308042568).
  Maltose => D-Glucose. Maltose + H2O <=> 2 D-Glucose (R00028, EC 3.2.1.20). Catalysed by lysosomal alpha-glucosidase: LOC308046279 (308046279), GAA (308047964); neutral alpha-glucosidase C: GANC (308040692).
  UDP-glucose => D-Glucose 1-phosphate. UDP-glucose + H2O <=> UMP + D-Glucose 1-phosphate (R00287, EC 3.6.1.9). Catalysed by ectonucleotide pyrophosphatase/phosphodiesterase family member 1/3: ENPP3 (308038648), ENPP1 (308039585).
  Sucrose => D-Glucose + D-Fructose. Sucrose + H2O <=> D-Fructose + D-Glucose (R00801, EC 3.2.1.20). Catalysed by lysosomal alpha-glucosidase: LOC308046279, GAA; neutral alpha-glucosidase C: GANC.
  D-Fructose => D-Fructose 6-phosphate. ATP + D-Fructose <=> ADP + D-Fructose 6-phosphate (R00760, EC 2.7.1.1). Catalysed by hexokinase: HK1, LOC308042171, HK3, LOC308050306.

Name of this pathway: Starch and sucrose metabolism - Nesoenas mayeri (pink pigeon)
KEGG pathway nmay00500
Class: Metabolism > Carbohydrate metabolism
